A KEGG organism pathway
Organism: Thermodesulfobium acidiphilum (Prokaryotes > Bacteria > Thermodesulfobiota > Thermodesulfobium)
Genes are placed on KEGG's reference pathway by orthology. The organism may not use every step.
Only part of this genome's gene assignments is listed here.

[Reaction sequence 1 (genes listed for only part of it)]
Step 1: 5-Phospho-alpha-D-ribose 1-diphosphate <=> 1-(5-Phospho-D-ribosyl)-ATP. 1-(5-Phospho-D-ribosyl)-ATP + Diphosphate <=> ATP + 5-Phospho-alpha-D-ribose 1-diphosphate (R01071, EC 2.4.2.17). Catalysed by ATP phosphoribosyltransferase: TDSAC_0666; ATP phosphoribosyltransferase regulatory subunit: TDSAC_0665.
Step 2: 1-(5-Phospho-D-ribosyl)-ATP => Phosphoribosyl-AMP. 1-(5-Phospho-D-ribosyl)-ATP + H2O <=> Phosphoribosyl-AMP + Diphosphate (R04035, EC 3.6.1.31). Catalysed by phosphoribosyl-AMP cyclohydrolase / phosphoribosyl-ATP pyrophosphohydrolase: TDSAC_1317.
Step 3: Phosphoribosyl-AMP => 5-(5-Phospho-D-ribosylaminoformimino)-1-(5-phosphoribosyl)-imidazole-4-carboxamide. Phosphoribosyl-AMP + H2O <=> 5-(5-Phospho-D-ribosylaminoformimino)-1-(5-phosphoribosyl)-imidazole-4-carboxamide (R04037, EC 3.5.4.19). Catalysed by phosphoribosyl-AMP cyclohydrolase / phosphoribosyl-ATP pyrophosphohydrolase: TDSAC_1317.
Step 4: 5-(5-Phospho-D-ribosylaminoformimino)-1-(5-phosphoribosyl)-imidazole-4-carboxamide <=> N-(5'-Phospho-D-1'-ribulosylformimino)-5-amino-1-(5''-phospho-D-ribosyl)-4-imidazolecarboxamide (R04640, EC 5.3.1.16). Catalysed by phosphoribosylformimino-5-aminoimidazole carboxamide ribotide isomerase: TDSAC_0587.
Step 5: N-(5'-Phospho-D-1'-ribulosylformimino)-5-amino-1-(5''-phospho-D-ribosyl)-4-imidazolecarboxamide => D-erythro-1-(Imidazol-4-yl)glycerol 3-phosphate. N-(5'-Phospho-D-1'-ribulosylformimino)-5-amino-1-(5''-phospho-D-ribosyl)-4-imidazolecarboxamide + L-Glutamine <=> D-erythro-1-(Imidazol-4-yl)glycerol 3-phosphate + 1-(5'-Phosphoribosyl)-5-amino-4-imidazolecarboxamide + L-Glutamate (R04558, EC 4.3.2.10). Catalysed by imidazole glycerol-phosphate synthase subunit HisF: TDSAC_0109; imidazole glycerol-phosphate synthase subunit HisH: TDSAC_0586.
Step 6: D-erythro-1-(Imidazol-4-yl)glycerol 3-phosphate => 3-(Imidazol-4-yl)-2-oxopropyl phosphate. D-erythro-1-(Imidazol-4-yl)glycerol 3-phosphate <=> 3-(Imidazol-4-yl)-2-oxopropyl phosphate + H2O (R03457, EC 4.2.1.19). Catalysed by imidazoleglycerol-phosphate dehydratase: TDSAC_0585.
Step 7: 3-(Imidazol-4-yl)-2-oxopropyl phosphate <=> L-Histidinol phosphate. L-Histidinol phosphate + 2-Oxoglutarate <=> 3-(Imidazol-4-yl)-2-oxopropyl phosphate + L-Glutamate (R03243, EC 2.6.1.9). Catalysed by histidinol-phosphate aminotransferase: TDSAC_0583.
Step 8: L-Histidinol phosphate => L-Histidinol. Reaction R03013.
Step 9: L-Histidinol => L-Histidinal. L-Histidinol + NAD+ <=> L-Histidinal + NADH + H+ (R03012, EC 1.1.1.23). Catalysed by histidinol dehydrogenase: TDSAC_0667.
Step 10: L-Histidinal => L-Histidine. L-Histidinal + H2O + NAD+ <=> L-Histidine + NADH + H+ (R01163, EC 1.1.1.23). Catalysed by histidinol dehydrogenase: TDSAC_0667.

Name of this pathway: Histidine metabolism - Thermodesulfobium acidiphilum
KEGG pathway taci00340
Class: Metabolism > Amino acid metabolism
